EMBL GEMs Caloramator proteoclasticus DSM 10124: Butanoate metabolism
Organism: Caloramator proteoclasticus DSM 10124
3 reactions and 3 genes.
The model file names no subsystems; reactions are grouped by the subsystem or pathway that their identifiers have in BiGG, VMH, KEGG or MetaCyc, so a group may be only a fragment of its pathway.

1. Butyrate kinase, EC 2.7.2.7
   ATP + Butyrate (n-C4:0) -> ADP + Butanoyl phosphate  (cytosol)
   Genes: WP_073248753.1

2. Phosphate butyryltransferase, EC 2.3.1.19
   Butanoyl-CoA + Phosphate <-> Coenzyme A + Butanoyl phosphate  (cytosol)
   Genes: WP_073248652.1 or WP_073248751.1

3. HCO3 equilibration reaction, EC 4.2.1.1
   CO2 + H2O <-> H+ + Bicarbonate  (cytosol)
   Genes: none (spontaneous)

Genes: WP_073248753.1, WP_073248652.1, WP_073248751.1